A KEGG organism pathway
Organism: Bos indicus (zebu cattle) (Eukaryotes > Animals > Mammals > Artiodactyla)
Genes are placed on KEGG's reference pathway by orthology. The organism may not use every step.

Interactions and regulation (reference wiring, genes placed by orthology)
- Key: -> activation, -| inhibition, => induced expression, =| repressed expression, --- binding, -+- dissociation, ..> indirect effect, -/- lost interaction, ... state change.
- the complex of C1S + C1QA/C1QB/C1QC + C1R/109558321 [C1R]/109558899 [C1R] -> the complex of 109576672 [C4]/109576941 [C4]/109576944 [C4] + C2
- the complex of 109576672 [C4]/109576941 [C4]/109576944 [C4] + C2 -> C3
- CD80/CD86 -> CD28
- CD40LG -> CD40

Genes
- 109575203: cathepsin G-like [K01319; EC 3.4.21.20]
- 109575305: cathepsin G-like [K01319; EC 3.4.21.20]
- 109558321: complement C1r subcomponent-like [K01330; EC 3.4.21.41]
- 109558899: complement C1r subcomponent-like isoform X1 [K01330; EC 3.4.21.41]
- C1R (109558901): complement C1r subcomponent isoform X1 [K01330; EC 3.4.21.41]
- C1S (109558903): complement C1s subcomponent [K01331; EC 3.4.21.42]
- C2 (109576932): complement C2 isoform X1 [K01332; EC 3.4.21.43]
- TNF (109577428): tumor necrosis factor [K03156]
- CD40 (109567510): tumor necrosis factor receptor superfamily member 5 isoform X1 [K03160]
- CD40LG (109555532): CD40 ligand [K03161]
- C1QA (109574058): complement C1q subcomponent subunit A [K03986]
- C1QB (109574037): complement C1q subcomponent subunit B [K03987]
- C1QC (109574050): complement C1q subcomponent subunit C [K03988]
- 109576672: LOW QUALITY PROTEIN: complement C4-A-like [K03989]
- 109576941: complement C4-like [K03989]
- 109576944: complement C4 [K03989]
- C3 (109561686): complement C3 [K03990]
- C5 (109563409): complement C5 [K03994]
- C6 (109574981): complement component C6 [K03995]
- C7 (109574935): complement component C7 [K03996]
- C8A (109556242): complement component C8 alpha chain [K03997]
- C8B (109556241): complement component C8 beta chain [K03998]
- C8G (109566624): complement component C8 gamma chain isoform X1 [K03999]
- C9 (109574958): complement component C9 [K04000]
- IFNG (109558719): interferon gamma [K04687]
- GRIN2A (109578088): glutamate receptor ionotropic, NMDA 2A [K05209]
- GRIN2B (109559635): glutamate receptor ionotropic, NMDA 2B [K05210]
- CD80 (109576990): T-lymphocyte activation antigen CD80 [K05412]
- CD86 (109554436): T-lymphocyte activation antigen CD86 isoform X1 [K05413]
- IL10 (109570808): interleukin-10 [K05443]
- ACTN1 (109565282): alpha-actinin-1 isoform X1 [K05699]
- ACTN4 (109572506): alpha-actinin-4 isoform X1 [K05699]
- 109578151: low affinity immunoglobulin gamma Fc region receptor III isoform X1 [K06463]
- CD28 (109569809): T-cell-specific surface glycoprotein CD28 [K06470]
- 109578180: low affinity immunoglobulin gamma Fc region receptor II-like [K06472]
- FCGR1A (109555819): high affinity immunoglobulin gamma Fc receptor I [K06498]
- 109576545: DLA class II histocompatibility antigen, DR-1 beta chain-like [K06752]
- 109576596: HLA class II histocompatibility antigen, DO alpha chain-like isoform X1 [K06752]
- 109576666: DLA class II histocompatibility antigen, DR-1 beta chain-like [K06752]
- 109576780: SLA class II histocompatibility antigen, DQ haplotype D alpha chain-like [K06752]
- 109577038: SLA class II histocompatibility antigen, DQ haplotype D alpha chain-like [K06752]
- 109577039: SLA class II histocompatibility antigen, DQ haplotype D alpha chain [K06752]
- 109577041: LOW QUALITY PROTEIN: DLA class II histocompatibility antigen, DR-1 beta chain-like [K06752]
- 109577042: HLA class II histocompatibility antigen, DR alpha chain [K06752]
- 109577307: LOW QUALITY PROTEIN: HLA class II histocompatibility antigen, DM alpha chain [K06752]
- 109577316: HLA class II histocompatibility antigen, DM beta chain isoform X1 [K06752]
- TRIM21 (109569867): E3 ubiquitin-protein ligase TRIM21 isoform X1 [K10651; EC 2.3.2.27]
- SNRPB (109567218): small nuclear ribonucleoprotein-associated proteins B and B' isoform X1 [K11086]
- 109571929: small nuclear ribonucleoprotein Sm D1-like [K11087]
- SNRPD1 (109577851): small nuclear ribonucleoprotein Sm D1 isoform X1 [K11087]
- RO60 (109570374): 60 kDa SS-A/Ro ribonucleoprotein [K11089]
- SSB (109566617): lupus La protein [K11090]
- MACROH2A2 (109553840): core histone macro-H2A.2 [K11251]
- H2AC21 (109555711): histone H2A type 2-B [K11251]
- H2AC20 (109555722): histone H2A type 2-C [K11251]
- 109555755: histone H2A type 2-A [K11251]
- 109555846: histone H2A type 2-A-like [K11251]
- H2AZ2 (109557533): histone H2A.V [K11251]
- H2AJ (109559626): histone H2A.J [K11251]
- 109560108: histone H2A type 2-A-like [K11251]
- H2AZ1 (109560306): histone H2A.Z [K11251]
- H2AC25 (109561360): histone H2A type 3 [K11251]
- MACROH2A1 (109562035): core histone macro-H2A.1 isoform X1 [K11251]
- 109567444: histone H2A type 1-like [K11251]
- H2AX (109569701): histone H2AX [K11251]
- 109570995: histone H2A type 3-like [K11251]
- 109576288: histone H2A type 1-like [K11251]
- H2AC17 (109576633): histone H2A type 1 [K11251]
- 109576634: histone H2A type 1-D [K11251]
- H2AC13 (109576635): histone H2A type 1-like [K11251]
- H2AC11 (109576636): histone H2A type 1 [K11251]
- 109576637: histone H2A type 1-H [K11251]
- 109576638: histone H2A type 1-J [K11251]
- H2AC6 (109576898): histone H2A type 1-C [K11251]
- H2AC4 (109576899): histone H2A type 1 [K11251]
- 109576900: histone H2A type 1 [K11251]
- 109576901: histone H2A type 1-like [K11251]
- 109577130: histone H2A type 1-A [K11251]
- 109577385: histone H2A type 1-like [K11251]
- 109553326: histone H2B type 1-like [K11252]
- 109553370: histone H2B type 2-E-like [K11252]
- 109554188: histone H2B type 2-E-like [K11252]
- 109554797: histone H2B type 2-E-like [K11252]
- 109554826: LOW QUALITY PROTEIN: histone H2B-like [K11252]
- 109554827: late histone H2B.L4-like [K11252]
- 109555054: histone H2B 1/2-like [K11252]
- 109555097: late histone H2B.L4-like [K11252]
- 109555100: histone H2B 1/2-like [K11252]
- 109555114: late histone H2B.L4-like [K11252]
- 109555146: histone H2B type 1-H-like [K11252]
- 109555599: histone H2B type 1-L-like [K11252]
- H2BC21 (109555733): histone H2B type 2-E [K11252]
- 109555767: histone H2B type 1 [K11252]
- 109555789: histone H2B type 2-F [K11252]
- 109556750: histone H2B type 1-N-like [K11252]
- 109557844: late histone H2B.L4-like [K11252]
- 109557853: histone H2B type 1-like [K11252]
- H2BK1 (109558160): late histone H2B.L4-like [K11252]
- 109558408: histone H2B type 2-E-like [K11252]
- 109558496: histone H2B type 1-like [K11252]
- 109558865: histone H2B type 2-E-like [K11252]
- 109560134: histone H2B type 2-E-like [K11252]
- 109560141: histone H2B type 1-like [K11252]
- 109560194: histone H2B type 1-L-like [K11252]
- 109561220: histone H2B type 1-like [K11252]
- 109561325: histone H2B type 1-like [K11252]
- H2BC26 (109561363): histone H2B type 3-B [K11252]
- 109561690: histone H2B type 1-like [K11252]
- 109562588: histone H2B type 1-N-like [K11252]
- 109562705: late histone H2B.L4-like [K11252]
- 109563452: histone H2B type 1-L-like [K11252]
- 109563569: late histone H2B.L4-like [K11252]
- 109564212: histone H2B 1/2-like [K11252]
- 109564322: histone H2B type 1-H-like [K11252]
- 109564388: histone H2B type 2-E-like [K11252]
- 109566869: histone H2B type 1-like [K11252]
- 109567151: histone H2B type 1-like [K11252]
- 109567574: histone H2B type 1-N-like [K11252]
- 109567625: histone H2B type 2-E-like [K11252]
- 109567646: late histone H2B.L4-like [K11252]
- 109567838: histone H2B type 1-like [K11252]
- 109567850: histone H2B type 1-like [K11252]
- 109569241: histone H2B type 1-like [K11252]
- 109569407: histone H2B type 1-like [K11252]
- 109569558: histone H2B type 1-L-like [K11252]
- 109569780: histone H2B type 1-N-like [K11252]
- 109570339: histone H2B type 1-L-like [K11252]
- 109570414: histone H2B type 1-like [K11252]
- 109571746: histone H2B type 1-like [K11252]
- 109574783: histone H2B subacrosomal variant [K11252]
- 109574821: histone H2B type 1-like [K11252]
- 109576521: histone H2B type 1-J-like [K11252]
- 109576639: histone H2B type 1-N [K11252]
- 109576640: histone H2B type 1 [K11252]
- 109576641: histone H2B type 1 [K11252]
- 109576643: histone H2B type 1 [K11252]
- H2BC12 (109576644): histone H2B type 1-K [K11252]
- 109576645: histone H2B type 1 [K11252]
- 109576805: histone H2B type 1-like [K11252]
- 109576905: histone H2B type 1-M [K11252]
- 109576906: histone H2B type 1 [K11252]
- 109576907: histone H2B type 1-B [K11252]
- 109576908: histone H2B type 1 [K11252]
- 109576909: histone H2B type 1 [K11252]
- 109576910: histone H2B type 1-like [K11252]
- 109576911: histone H2B type 1 [K11252]
- 109577131: histone H2B type 1-A [K11252]
- 109577132: histone H2B type 1-A [K11252]
- 109577386: histone H2B type 1 [K11252]
- 109577387: histone H2B type 1 [K11252]
- 109555744: histone H3 [K11253]
- 109555778: histone H3 [K11253]
- 109556751: histone H3-like [K11253]
- 109557292: histone H3.3-like [K11253]
- 109560658: histone H3.3-like [K11253]
- H3-4 (109561359): histone H3.1 [K11253]
- 109561755: histone H3.3-like [K11253]
- 109562423: histone H3.1-like [K11253]
- 109565763: histone H3.3-like [K11253]
- 109568450: histone H3.3C [K11253]
- 109569246: histone H3-like [K11253]
- H3-3A (109570589): histone H3.3 [K11253]
- 109570788: histone H3.3C-like [K11253]
- 109572199: histone H3.3C-like [K11253]
- H3-3B (109573674): histone H3.3 [K11253]
- H3C12 (109576630): histone H3.1 [K11253]
- 109576632: histone H3.1-like [K11253]
- 109576735: LOW QUALITY PROTEIN: uncharacterized protein LOC109576735 [K11253]
- 109576834: histone H3.1-like [K11253]
- 109576895: histone H3.1-like [K11253]
- 109576896: histone H3.1 [K11253]
- 109576897: histone H3.1-like [K11253]
- 109577383: histone H3.1-like [K11253]
- 109577388: uncharacterized protein LOC109577388 [K11253]
- 109555800: histone H4 [K11254]
- 109559113: histone H4-like [K11254]
- 109560439: histone H4-like [K11254]
- 109563841: histone H4-like [K11254]
- 109566384: histone H4-like [K11254]
- 109574900: histone H4-like [K11254]
- 109576913: histone H4 [K11254]
- 109576916: histone H4 [K11254]
- H4C3 (109576918): histone H4 [K11254]

The pathway described above: Systemic lupus erythematosus - Bos indicus (zebu cattle)
KEGG pathway biu05322
Class: Human Diseases > Immune disease

Systemic lupus erythematosus (SLE) is a prototypic autoimmune disease characterised by the production of IgG autoantibodies that are specific for self-antigens, such as DNA, nuclear proteins and certain cytoplasmic components, in association with a diverse array of clinical manifestations. The primary pathological findings in patients with SLE are those of inflammation, vasculitis, immune complex deposition, and vasculopathy. Immune complexes comprising autoantibody and self-antigen is deposited particulary in the renal glomeruli and mediate a systemic inflammatory response by activating complement or via Fc{gamma}R-mediated neutrophil and macrophage activation. Activation of complement (C5) leads to injury both through formation of the membrane attack complex (C5b-9) or by generation of the anaphylatoxin and cell activator C5a. Neutrophils and macrophages cause tissue injury by the release of oxidants and proteases.
